A KEGG organism pathway
Organism: Lentilactobacillus buchneri subsp. silagei CD034 (Prokaryotes > Bacteria > Bacilli > Lentilactobacillus)
Genes are placed on KEGG's reference pathway by orthology. The organism may not use every step.

Genes:
- tagO (LBUCD034_1484): UDP-N-acetylglucosamine:undecaprenyl-P N-acetylglucosaminyl 1-P transferase [K02851; EC 2.7.8.33, 2.7.8.35]
- icaA (LBUCD034_0204): intercellular adhesion protein [K11936; EC 2.4.1.-]

This pathway is Exopolysaccharide biosynthesis - Lentilactobacillus buchneri subsp. silagei CD034.
KEGG pathway lbn00543
Class: Metabolism > Glycan biosynthesis and metabolism
